Adenosylcobalamin biosynthesis in Roseburia porci

Class: Cofactor biosynthesis. Proteins placed by automatic annotation (unreviewed entries).

Sub-pathway: cob(II)yrinate a,c-diamide from sirohydrochlorin (anaerobic route)
Step 6 of 10: cobalt-precorrin-5B (C(1))-methyltransferase (EC 2.1.1.195). Genes: cbiD (FYJ75_08335, A0A6L5YSV9)
  Co-precorrin-5B + S-adenosyl-L-methionine = Co-precorrin-6A + S-adenosyl-L-homocysteine [RHEA:26285]
Step 10 of 10: cobyrinate a,c-diamide synthase (glutamine-hydrolyzing) (EC 6.3.5.11). Genes: cbiA (FYJ75_03875, A0A6L5YPQ5)
  cob(II)yrinate + 2 L-glutamine + 2 ATP + 2 H2O = cob(II)yrinate a,c diamide + 2 L-glutamate + 2 ADP + 2 phosphate + 2 H(+) [RHEA:26289]

Sub-pathway: adenosylcobalamin from cob(II)yrinate a,c-diamide
Step 5 of 7: adenosylcobinamide-phosphate guanylyltransferase (EC 2.7.7.62); adenosylcobinamide kinase (EC 2.7.1.156). Genes: FYJ75_08380 (A0A6L5YTJ8)
  adenosylcob(III)inamide phosphate + GTP + H(+) = adenosylcob(III)inamide-GDP + diphosphate [RHEA:22712]
  adenosylcob(III)inamide + ATP = adenosylcob(III)inamide phosphate + ADP + H(+) [RHEA:15769]
  adenosylcob(III)inamide + GTP = adenosylcob(III)inamide phosphate + GDP + H(+) [RHEA:15765]
Step 7 of 7: adenosylcobinamide-GDP ribazoletransferase (EC 2.7.8.26). Genes: cobS (FYJ75_08375, A0A6L5YRH5)
  alpha-ribazole + adenosylcob(III)inamide-GDP = adenosylcob(III)alamin + GMP + H(+) [RHEA:16049]
  alpha-ribazole 5'-phosphate + adenosylcob(III)inamide-GDP = adenosylcob(III)alamin 5'-phosphate + GMP + H(+) [RHEA:23560]

Not placed at a step:
Member: nicotinate-nucleotide--dimethylbenzimidazole phosphoribosyltransferase (EC 2.4.2.21). Genes: cobQ (FYJ75_08385, A0A6L5YSW8)
  5,6-dimethylbenzimidazole + nicotinate beta-D-ribonucleotide = alpha-ribazole 5'-phosphate + nicotinate + H(+) [RHEA:11196]
Other members. Genes: cobJ (FYJ75_03865, A0A6L5YP56), cobI (FYJ75_03880, A0A6L5YPF8), cobK (FYJ75_03870, A0A6L5YQM1), FYJ75_08340 (A0A6L5YR17), cobD (FYJ75_08350, A0A6L5YRQ4), FYJ75_08360 (A0A6L5YS94)
